7,8-dihydroneopterin triphosphate biosynthesis in Vibrio sinensis

Class: Cofactor biosynthesis. Proteins placed by automatic annotation (unreviewed entries).

Sub-pathway: 7,8-dihydroneopterin triphosphate from GTP
Step 1 of 1: GTP cyclohydrolase I (EC 3.5.4.16). Genes: folE (DZ860_03525, A0A3A6QTQ6)
  GTP + H2O = 7,8-dihydroneopterin 3'-triphosphate + formate + H(+) [RHEA:17473]
